Reactions with no subsystem in Brucella abortus (strain 2308) (part 5 of 5)
Subsystem of Path2Models BMID000000141709, a genome-scale metabolic model of Brucella abortus (strain 2308). It holds 715 reactions and 528 genes.

558. methanol:hydrogen-peroxide oxidoreductase (MNXR4427_i), EC 1.11.1.21, 1.11.1.6, 1.11.1.7
   2 H2O + formaldehyde <=> methanol + hydrogen peroxide  (intracellular)
   Genes: BAB2_0848

559. MNXR21002_i, EC 3.1.1.1
   H(+) + methanol + indole-3-acetate <=> methyl indole-3-acetate + H2O  (intracellular)
   Genes: MetaCyc_GJOQ_1336_MONOMER

560. MNXR24752_i, EC 3.1.1.1
   H(+) + methanol + salicylate <=> methyl salicylate + H2O  (intracellular)
   Genes: MetaCyc_GJOQ_1336_MONOMER

561. MNXR62209_i, EC 3.1.1.1
   H2O + methyl (-)-jasmonate <=> H(+) + methanol + jasmonate  (intracellular)
   Genes: MetaCyc_GJOQ_1336_MONOMER

562. R09093 (MNXR18591_i)
   (6R)-5,10-methylenetetrahydrofolate + H2O <=> formaldehyde + (6S)-5,6,7,8-tetrahydrofolate  (intracellular)

563. MNXR62026_i, EC 2.1.2.9
   (6S)-5,6,7,8-tetrahydrofolate + N-formylmethionyl-tRNA(fMet) <=> 10-formyltetrahydrofolate(2-) + L-methionyl-tRNA(fMet)  (intracellular)
   Genes: MetaCyc_GJOQ_3250_MONOMER

564. MNXR63160_i, EC 3.4.11.2
   H2O + 4-hydroxy-2-nonenal-[Cys-Gly] conjugate <=> glycine + 4-hydroxy-2-nonenal-[L-Cys] conjugate  (intracellular)
   Genes: MetaCyc_GJOQ_649_MONOMER

565. MNXR36124_i, EC 3.4.11.2
   S-alkyl-L-cysteine + glycine <=> a [Cys-Gly]-S-conjugate + H2O  (intracellular)
   Genes: MetaCyc_GJOQ_649_MONOMER

566. MNXR22261_i, EC 1.4.3.19
   H(+) + 2-iminoacetate + hydrogen peroxide <=> glycine + dioxygen  (intracellular)
   Genes: MetaCyc_GJOQ_234_MONOMER

567. MNXR22215_i
   2 Fe(2+) + 2 dioxygen <=> 2 Fe(3+) + 2 superoxide  (intracellular)

568. MNXR62621_i
   H(+) + Fe(2+) + hydrogen peroxide <=> Fe(3+) + H2O + hydroxyl  (intracellular)

569. MNXR62372_i
   H(+) + 8-oxo-dGTP <=> dGTP(3-) + hydroxyl  (intracellular)

570. MNXR62371_i
   H(+) + 8-oxo-GTP <=> GTP + hydroxyl  (intracellular)

571. superoxide:superoxide oxidoreductase (MNXR4893_i), EC 1.15.1.1
   2 H(+) + 2 superoxide <=> hydrogen peroxide + dioxygen  (intracellular)
   Genes: MetaCyc_GJOQ_2782_MONOMER or MetaCyc_GJOQ_599_MONOMER

572. MNXR62587_i, EC 1.10.3.10, 1.10.3.11
   5 H(+) + 2 H2O + 2 L-glutamine residue <=> 5 H(+) + 2 an ubiquinol + dioxygen  (intracellular)
   Genes: MetaCyc_GJOQ_2980_MONOMER

573. MNXR63948_i, EC 1.3.5.2, 1.3.99.11
   (S)-dihydroorotate + L-glutamine residue <=> an ubiquinol + orotate  (intracellular)
   Genes: MetaCyc_GJOQ_348_MONOMER

574. MNXR63906_i, EC 1.10.3.-
   4 H(+) + 2 H2O + 2 L-glutamine residue <=> 4 H(+) + 2 an ubiquinol + dioxygen  (intracellular)
   Genes: MetaCyc_GJOQ_2980_MONOMER

575. MNXR63900_i, EC 1.1.5.3
   L-glutamine residue + sn-glycerol 3-phosphate(2-) <=> an ubiquinol + glycerone phosphate  (intracellular)

576. MNXR55516_i, EC 1.1.5.3, 1.1.99.5
   Ubiquinone-8 + sn-glycerol 3-phosphate(2-) <=> ubiquinol-8 + glycerone phosphate  (intracellular)
   Genes: MetaCyc_GJOQ_2615_MONOMER or MetaCyc_GJOQ_203_MONOMER

577. MNXR49865_i, EC 1.1.5.3
   glycerone phosphate + an electron-transfer-related quinol <=> an electron-transfer-related quinone + sn-glycerol 3-phosphate(2-)  (intracellular)
   Genes: MetaCyc_GJOQ_2615_MONOMER or MetaCyc_GJOQ_203_MONOMER

578. MNXR49244_i, EC 1.1.5.-
   pyruvate + an electron-transfer-related quinol <=> an electron-transfer-related quinone + (R)-lactate  (intracellular)

579. MNXR63856_i
   sn-glycerol 1-phosphate(2-) + a diacylglycerol prolipoprotein <=> a prolipoprotein + sn-glycerol 3-phosphate(2-)  (intracellular)
   Genes: MetaCyc_GJOQ_1577_MONOMER

580. MNXR61799_i, EC 3.4.23.36
   a prolipoprotein + H2O <=> a cleaved lipoprotein signal peptide + lipoprotein  (intracellular)
   Genes: MetaCyc_GJOQ_150_MONOMER

581. Glycerophosphodiester glycerophosphohydrolase (MNXR59196_i), EC 3.1.4.46
   H2O + glycerol 1-phosphodiester <=> H(+) + sn-glycerol 3-phosphate(2-) + a primary alcohol  (intracellular)
   Genes: MetaCyc_GJOQ_1210_MONOMER

582. phosphate-monoester phosphohydrolase (MNXR56440_i), EC 3.1.3.1, 3.1.3.2
   a primary alcohol + phosphate <=> phosphate monoester (0) + H2O  (intracellular)
   Genes: MetaCyc_GJOQ_1244_MONOMER or MetaCyc_GJOQ_919_MONOMER

583. MNXR61891_i, EC 3.2.1.31
   acceptor beta-D-glucuronoside + H2O <=> a primary alcohol + D-glucuronate  (intracellular)

584. MNXR61965_i, EC 5.3.1.12
   keto-D-fructuronate <=> D-glucuronate  (intracellular)

585. RXN-13805
   hexadecanedioyl-CoA: C37H60N7O19P3S + sn-glycerol 3-phosphate(2-) <=> CoA + 1-C16:0-DCA-2-LPA: C19H35O9P  (intracellular)
   Genes: MetaCyc_GJOQ_2889_MONOMER or MetaCyc_GJOQ_808_MONOMER

586. L-gulonolactone oxidase (MNXR26543_i), EC 1.1.3.8
   H(+) + ascorbate + hydrogen peroxide <=> dioxygen + L-gulono-1,4-lactone  (intracellular)
   Genes: MetaCyc_GJOQ_2626_MONOMER

587. MNXR20332_i, EC 5.3.3.8
   a cis-3-enoyl-CoA <=> a trans-2-enoyl-CoA  (intracellular)
   Genes: MetaCyc_GJOQ_2689_MONOMER

588. MNXR61613_i, EC 2.7.3.9
   pyruvate + 3'-phospho-L-histidine <=> a [protein]-L-histidine + phosphoenolpyruvate  (intracellular)
   Genes: MetaCyc_GJOQ_1924_MONOMER

589. MNXR19579_i, EC 2.7.13.3
   H(+) + a protein N-phospho-L-histidine + ADP <=> ATP + a [protein]-L-histidine  (intracellular)
   Genes: MetaCyc_GJOQ_311_MONOMER or MetaCyc_GJOQ_1161_MONOMER or MetaCyc_GJOQ_1656_MONOMER

590. MNXR62005_i, EC 2.7.1.69
   3'-phospho-L-histidine + alpha-lactose <=> lactose 6-phosphate + a [protein]-L-histidine  (intracellular)
   Genes: MetaCyc_GJOQ_162_MONOMER or MetaCyc_GJOQ_2150_MONOMER

591. MNXR61950_i, EC 2.7.1.69
   H2O + a [protein]-L-histidine + D-fructofuranose 1-phosphate(2-) <=> keto-D-fructose + 3'-phospho-L-histidine  (intracellular)
   Genes: MetaCyc_GJOQ_162_MONOMER or MetaCyc_GJOQ_2150_MONOMER

592. MNXR19200_i, EC 1.1.99.28
   beta-D-glucose + keto-D-fructose <=> D-glucono-1,5-lactone + D-glucitol  (intracellular)
   Genes: MetaCyc_GJOQ_2103_MONOMER

593. MNXR61962_i, EC 5.3.1.5
   D-glucopyranose <=> keto-D-fructose  (intracellular)
   Genes: MetaCyc_GJOQ_578_MONOMER

594. MNXR37417_i, EC 2.7.1.4
   H(+) + ADP + beta-D-fructofuranose 6-phosphate(2-) <=> keto-D-fructose + ATP  (intracellular)
   Genes: MetaCyc_GJOQ_114_MONOMER

595. MNXR61610_i, EC 2.7.1.69
   sucrose + 3'-phospho-L-histidine <=> a [protein]-L-histidine + sugar phosphate  (intracellular)
   Genes: MetaCyc_GJOQ_162_MONOMER or MetaCyc_GJOQ_2150_MONOMER

596. MNXR22800_i
   2 a biotinylated [BCCP monomer] <=> a biotinylated [BCCP dimer]  (intracellular)

597. MNXR21031_i
   (5-hydroxyindol-3-yl)acetaldehyde + L-cysteine zwitterion <=> 5-hydroxyindole thiazolidine carboxylate + H2O  (intracellular)

598. MNXR49832_i, EC 2.8.1.7
   L-cysteine zwitterion + a [ThiI sulfur-carrier protein]-L-cysteine <=> a [ThiI sulfur-carrier protein]-S-sulfanylcysteine + L-alanine zwitterion  (intracellular)
   Genes: MetaCyc_GJOQ_962_MONOMER

599. MNXR24016_i
   a ThiI sulfur-carrier protein + AMP + a thiocarboxy-adenylated-[ThiS-Protein] <=> a [ThiI sulfur-carrier protein]-S-sulfanylcysteine + a carboxy-adenylated-[ThiS sulfur-carrier protein]  (intracellular)

600. MNXR23192_i
   H(+) + HSO(3)(-) <=> HSO(3)(-)  (intracellular)

601. MNXR62085_i, EC 2.4.2.29
   H(+) + queuine + a guanine34 in tRNA <=> guanine + queuosine at position 34 of a tRNA  (intracellular)
   Genes: MetaCyc_GJOQ_1137_MONOMER

602. MNXR49556_i
   an epoxyqueuosine34 in tRNA <=> queuosine at position 34 of a tRNA  (intracellular)
   Genes: MetaCyc_GJOQ_3260_MONOMER

603. MNXR444_i, EC 4.2.1.3
   H2O + cis-aconitate(3-) <=> D-threo-isocitrate(3-)  (intracellular)
   Genes: MetaCyc_GJOQ_92_MONOMER

604. RXN-14047
   citrate <=> D-threo-isocitrate(3-)  (intracellular)
   Genes: MetaCyc_GJOQ_92_MONOMER

605. MNXR57496_i, EC 1.11.1.11
   H(+) + ascorbate + L-dehydroascorbate <=> 2 Ascorbate radical  (intracellular)

606. MNXR56782_i, EC 1.11.1.11
   2 H2O + 2 Ascorbate radical <=> 2 H(+) + 2 ascorbate + hydrogen peroxide  (intracellular)

607. MNXR22154_i, EC 1.11.1.11
   H(+) + 2 ascorbate + hydrogen peroxide <=> ascorbate + 2 H2O + L-dehydroascorbate  (intracellular)

608. MNXR22392_i
   H(+) + H2O + L-dehydroascorbate <=> dehydroascorbate (bicyclic form)  (intracellular)

609. MNXR22397_i
   3 H(+) + cyclic-2,3-O-oxalyl-L-threonate <=> dehydroascorbate (bicyclic form)  (intracellular)

610. MNXR22391_i
   H(+) + 2,3-diketogulonate <=> dehydroascorbate (bicyclic form)  (intracellular)

611. MNXR22393_i
   3 H(+) + L-threonate + oxalate(2-) <=> hydrogen peroxide + dehydroascorbate (bicyclic form)  (intracellular)

612. glycinamide ribonucleotide transformylase (MNXR2552_i), EC 2.1.2.-
   H(+) + N(2)-formyl-N(1)-(5-phospho-D-ribosyl)glycinamide(2-) + ADP + phosphate <=> ATP + formate + N(1)-(5-phospho-D-ribosyl)glycinamide(1-)  (intracellular)
   Genes: MetaCyc_GJOQ_1801_MONOMER

613. GTP 7,8-8,9-dihydrolase (MNXR2834_i), EC 3.5.4.16
   H2O + GTP <=> H(+) + formate + 7,8-dihydroneopterin 3'-triphosphate(4-)  (intracellular)
   Genes: MetaCyc_GJOQ_1117_MONOMER

614. citrate hydroxymutase (MNXR30608_i), EC 4.2.1.3
   isocitrate(3-) <=> citrate  (intracellular)
   Genes: BAB1_0090

615. 3-isopropylmalate dehydratase (MNXR6217_i), EC 4.2.1.33
   (2S)-2-isopropylmalate(2-) <=> (2R,3S)-3-isopropylmalate(2-)  (intracellular)
   Genes: BAB1_1905 or BAB2_0353 or MetaCyc_GJOQ_2597_MONOMER or MetaCyc_GJOQ_1956_MONOMER

616. MNXR20037_i, EC 5.3.3.14
   a cis-Δ3-decenoyl-[acp] <=> a trans-Δ2-decenoyl-[acp]  (intracellular)

617. MNXR24216_i, EC 3.2.2.20
   3-methyladenine + a DNA containing a purinic site <=> a DNA with alkylated adenine + H2O  (intracellular)
   Genes: MetaCyc_GJOQ_2422_MONOMER

618. MNXR9339_i, EC 3.1.3.73
   H2O + adenosylcobalamin 5'-phosphate <=> adenosylcobalamin + phosphate  (intracellular)

619. MNXR48354_i, EC 5.4.99.12
   a tRNA pseudouridine38-40 <=> a tRNA uridine38-40  (intracellular)
   Genes: MetaCyc_GJOQ_3249_MONOMER

620. MNXR63918_i, EC 3.1.2.-
   H2O + 3-trans,5-cis-tetradecadienoyl-CoA <=> H(+) + CoA + 3-trans,5-cis-tetradecadienoate  (intracellular)
   Genes: MetaCyc_GJOQ_1948_MONOMER

621. MNXR24206_i, EC 2.7.7.-
   an insertion sequence element IS30 <=> an insertion sequence IS30 with integrated transposon  (intracellular)
   Genes: MetaCyc_GJOQ_546_MONOMER or MetaCyc_GJOQ_555_MONOMER or MetaCyc_GJOQ_556_MONOMER or MetaCyc_GJOQ_557_MONOMER or MetaCyc_GJOQ_560_MONOMER or MetaCyc_GJOQ_567_MONOMER or MetaCyc_GJOQ_1904_MONOMER or MetaCyc_GJOQ_1908_MONOMER

622. MNXR24217_i, EC 3.2.1.-
   a peptidoglycan polymer <=> a peptidoglycan polymer with GlcNAc end + a peptidoglycan polymer with 1,6-anhydromuropeptide end  (intracellular)
   Genes: MetaCyc_GJOQ_1880_MONOMER

623. MNXR20822_i, EC 2.3.1.-
   a (R)-3-hydroxycerotoyl-[acp] <=> a trans-hexacos-2-enoyl-[acp] + H2O  (intracellular)

624. MNXR4586_i, EC 2.7.1.16, 2.7.1.47
   H(+) + D-ribulose 5-phosphate(2-) + ADP <=> ATP + D-ribulose  (intracellular)
   Genes: MetaCyc_GJOQ_3187_MONOMER

625. MNXR61924_i, EC 5.3.1.3
   D-lyxose <=> D-ribulose  (intracellular)

626. MNXR2316_i, EC 6.3.3.2
   (6R)-5,10-methenyltetrahydrofolate + ADP + phosphate <=> (6S)-5-formyltetrahydrofolate(2-) + ATP  (intracellular)
   Genes: MetaCyc_GJOQ_1778_MONOMER

627. MNXR20792_i
   (S)-4,5-dihydroxypentane-2,3-dione <=> (2S,4S)-2-methyl-2,4-dihydroxydihydrofuran-3-one  (intracellular)

628. MNXR20794_i
   H2O + (2S,4S)-2-methyl-2,4-dihydroxydihydrofuran-3-one <=> (2S,4S)-2-methyl-2,3,3,4-tetrahydroxytetrahydrofuran  (intracellular)

629. MNXR63873_i, EC 2.7.7.-
   single-stranded DNA <=> a short RNA Segment  (intracellular)
   Genes: MetaCyc_GJOQ_1532_MONOMER

630. MNXR63002_i
   2-Hydroxy-2,4-pentadienoate <=> (3Z)-2-oxopent-3-enoate  (intracellular)

631. MNXR14470_i, EC 3.2.1.-, 3.2.1.20, 3.2.1.3
   H2O + nigerose <=> 2 alpha-D-glucose  (intracellular)
   Genes: MetaCyc_GJOQ_1497_MONOMER

632. MNXR49662_i, EC 3.2.1.4
   cellodextrin <=> cellulose + H2O  (intracellular)
   Genes: MetaCyc_GJOQ_2942_MONOMER or MetaCyc_GJOQ_1497_MONOMER

633. MNXR62124_i
   (S)-4,5-dihydroxypentane-2,3-dione <=> (2R,4S)-2-methyl-2,4-dihydroxydihydrofuran-3-one  (intracellular)

634. MNXR62125_i
   H2O + (2R,4S)-2-methyl-2,4-dihydroxydihydrofuran-3-one <=> (2R,4S)-2-methyltetrahydrofuran-2,3,3,4-tetrol  (intracellular)

635. MNXR62348_i, EC 3.4.16.4
   a peptidoglycan dimer (meso-diaminopimelate containing) + 2 H2O <=> a peptidoglycan with D,D cross-links (meso-diaminopimelate containing) + 2 D-alanine zwitterion + Undecaprenyl diphosphate  (intracellular)
   Genes: MetaCyc_GJOQ_1029_MONOMER or MetaCyc_GJOQ_1114_MONOMER or MetaCyc_GJOQ_1215_MONOMER or MetaCyc_GJOQ_2090_MONOMER

636. MNXR62358_i, EC 3.4.16.4
   H(+) + a peptidoglycan with D,D cross-link (E. faecium) + 4 D-alanine zwitterion + Undecaprenyl diphosphate <=> 2 a peptidoglycan dimer (E. faeciums) + 3 H2O  (intracellular)
   Genes: MetaCyc_GJOQ_1029_MONOMER or MetaCyc_GJOQ_1114_MONOMER or MetaCyc_GJOQ_1215_MONOMER or MetaCyc_GJOQ_2090_MONOMER

637. MNXR62278_i, EC 3.4.16.4
   H(+) + a peptidoglycan with D,D cross-link (S. aureus) + 4 D-alanine zwitterion + Undecaprenyl diphosphate <=> 2 a peptidoglycan dimer (S. aureus) + 3 H2O  (intracellular)
   Genes: MetaCyc_GJOQ_1029_MONOMER or MetaCyc_GJOQ_1114_MONOMER or MetaCyc_GJOQ_1215_MONOMER or MetaCyc_GJOQ_2090_MONOMER

638. MNXR19851_i, EC 3.4.16.4
   D-alanine zwitterion + a N-acetylglucosamine--N-acetylmuramyl-(tetrapeptide) pyrophosphoryl-undecaprenol <=> a lipid II + H2O  (intracellular)
   Genes: MetaCyc_GJOQ_1029_MONOMER or MetaCyc_GJOQ_1114_MONOMER or MetaCyc_GJOQ_1215_MONOMER or MetaCyc_GJOQ_2090_MONOMER

639. MNXR21182_i
   4 H2O + 2 a peptidoglycan dimer (mycobacteria) <=> H(+) + a peptidoglycan with D,D cross-links (mycobacteria) + 4 D-alanine zwitterion + ω, mono-trans,octa-cis-decaprenyl diphosphate  (intracellular)
   Genes: MetaCyc_GJOQ_116_MONOMER

640. MNXR21372_i, EC 2.4.1.-
   H(+) + ω, mono-trans,octa-cis-decaprenyl diphosphate + a peptidoglycan dimer (mycobacteria) <=> 2 N-acetylglucosamine--N-acetylmuramyl-(pentapeptide) pyrophosphoryl-decaprenol  (intracellular)
   Genes: MetaCyc_GJOQ_116_MONOMER

641. MNXR62270_i, EC 2.4.1.227
   H(+) + N-acetylglucosamine--N-acetylmuramyl-(pentapeptide) pyrophosphoryl-decaprenol + UDP <=> N-acetylmuramoyl-pentapeptide-diphospho-decaprenol + UDP-N-acetyl-alpha-D-glucosamine(2-)  (intracellular)
   Genes: MetaCyc_GJOQ_1481_MONOMER

642. MNXR62269_i, EC 2.7.8.-
   UDP-N-acetylmuramoyl-L-alanyl-D-glutamyl-6-carboxy-L-lysyl-D-alanyl-D-alanine + trans,octacis-decaprenyl phosphate <=> N-acetylmuramoyl-pentapeptide-diphospho-decaprenol + UMP(2-)  (intracellular)
   Genes: MetaCyc_GJOQ_1484_MONOMER

643. MNXR37391_i, EC 2.7.8.13
   ditrans,octacis-undecaprenyl phosphate + UDP-N-acetylmuramoyl-L-alanyl-γ-D-glutamyl-L-lysyl-D-alanine <=> N-acetylmuramoyl-L-alanyl-γ-D-glutamyl-L-lysyl- D-alanyl-diphosphoundecaprenol + UMP(2-)  (intracellular)
   Genes: MetaCyc_GJOQ_1484_MONOMER

644. MNXR62354_i, EC 2.4.1.227
   H(+) + N-acetylmuramoyl-L-alanyl-D-glutamyl-L-lysyl-D-alanine-diphosphoundecaprenyl-N-acetylglucosamine + UDP <=> N-acetylmuramoyl-L-alanyl-γ-D-glutamyl-L-lysyl- D-alanyl-diphosphoundecaprenol + UDP-N-acetyl-alpha-D-glucosamine(2-)  (intracellular)
   Genes: MetaCyc_GJOQ_1481_MONOMER

645. MNXR36198_i, EC 2.7.8.13
   UDP-N-acetylmuramoyl-L-alanyl-gamma-D-glutamyl-L-lysyl-D-alanyl-D-alanine(3-) + ditrans,octacis-undecaprenyl phosphate <=> undecaprenyldiphosphonato-N-acetylmuramoyl-L-alanyl-D-gamma-glutamyl-L-lysyl-D-alanyl-D-alanine + UMP(2-)  (intracellular)
   Genes: MetaCyc_GJOQ_1484_MONOMER

646. MNXR21181_i
   4 H2O + 2 a peptidoglycan dimer (mycobacteria) <=> H(+) + a peptidoglycan with L,D cross-links (mycobacteria) + 4 D-alanine zwitterion + ω, mono-trans,octa-cis-decaprenyl diphosphate  (intracellular)

647. MNXR63920_i, EC 2.4.1.129
   H(+) + a peptidoglycan dimer (meso-diaminopimelate containing) + Undecaprenyl diphosphate <=> 2 N-acetylmuramoyl-L-alanyl-D-glutamyl-meso-2,6-diaminopimelyl-D-alanyl-D-alanine-diphosphoundecaprenyl-N-acetylglucosamine  (intracellular)
   Genes: MetaCyc_GJOQ_1830_MONOMER

648. MNXR61525_i, EC 2.4.1.129
   undecaprenyldiphosphonato-N-acetyl-(N-acetylglucosaminyl)muramoyl-L-alanyl-gamma-D-glutamyl-L-lysyl-D-alanyl-D-alanine + peptidoglycan <=> peptidoglycan + Undecaprenyl diphosphate  (intracellular)

649. MNXR62925_i
   2,6-dioxo-6-phenylhexa-3-enoate <=> 2,6-Dioxo-6-phenylhexa-3-enoate  (intracellular)

650. MNXR24544_i, EC 2.3.1.-
   a (R)-3-hydroxylignoceroyl-[acp] <=> a trans-tetracos-2-enoyl-[acp] + H2O  (intracellular)

651. MNXR22400_i
   cyclic- 3,4-O-oxalyl-L-threonate <=> cyclic-2,3-O-oxalyl-L-threonate  (intracellular)

652. MNXR22398_i
   2,3-diketogulonate <=> 2-carboxy-L-xylonolactone  (intracellular)

653. MNXR22399_i
   H2O + 2-carboxy-L-xylonolactone <=> H(+) + 2-carboxy-L-threo-pentonate  (intracellular)

654. MNXR24494_i, EC 2.3.1.-
   a (R)-3-hydroxyarachidoyl-[acp] <=> a trans-eicos-2-enoyl-[acp] + H2O  (intracellular)

655. MNXR22021_i, EC 3.1.1.1
   H2O + salicyl-6-hydroxy-2-cyclohexene-on-oyl <=> H(+) + salicyl alcohol + 6-hydroxy-2-cyclohexen-one-carboxylate  (intracellular)
   Genes: MetaCyc_GJOQ_1336_MONOMER

656. MNXR22022_i, EC 3.1.1.1
   H2O + benzyl-6-hydroxy-2-cyclohexene-on-oyl <=> H(+) + benzyl alcohol + 6-hydroxy-2-cyclohexen-one-carboxylate  (intracellular)
   Genes: MetaCyc_GJOQ_1336_MONOMER

657. MNXR63919_i
   3-trans,5-cis-tetradecadienoyl-CoA <=> 2-trans,5-cis-tetradecadienoyl-CoA  (intracellular)

658. MNXR24269_i
   H2O + 2-trans,5-cis-tetradecadienoyl-CoA <=> 3-hydroxy-5-cis-tetradecenoyl-CoA  (intracellular)

659. MNXR22237_i, EC 3.1.1.1
   H2O + an all-trans-retinyl ester <=> oleate + all-trans-retinol  (intracellular)
   Genes: MetaCyc_GJOQ_1336_MONOMER

660. MNXR55552_i, EC 2.7.6.5
   H(+) + guanosine 3',5'-bis(diphosphate) + AMP <=> ATP + GDP(2-)  (intracellular)
   Genes: MetaCyc_GJOQ_681_MONOMER

661. MNXR63988_i, EC 1.17.4.-
   H2O + dGDP + an oxidized NrdH glutaredoxin-like protein <=> GDP(2-) + a reduced NrdH glutaredoxin-like protein  (intracellular)

662. MNXR63987_i, EC 1.17.4.-
   H2O + dADP + an oxidized NrdH glutaredoxin-like protein <=> ADP + a reduced NrdH glutaredoxin-like protein  (intracellular)

663. MNXR62119_i, EC 1.17.4.-
   CDP + an oxidized NrdH glutaredoxin-like protein <=> H2O + dCDP + a reduced NrdH glutaredoxin-like protein  (intracellular)

664. MNXR63986_i, EC 1.17.4.-
   UDP + a reduced NrdH glutaredoxin-like protein <=> H2O + dUDP + an oxidized NrdH glutaredoxin-like protein  (intracellular)

665. MNXR24194_i, EC 5.99.1.-
   a DNA segment <=> a DNA segment in reverse orientation  (intracellular)
   Genes: MetaCyc_GJOQ_1246_MONOMER

666. beta-Lactamhydrolase (MNXR37040_i), EC 3.5.2.6
   beta-lactam + H2O <=> a substituted β-amino acid  (intracellular)
   Genes: MetaCyc_GJOQ_1080_MONOMER

667. ATP:1,6-anhydro-N-acetylmuramate 6-phosphotransferase (MNXR726_i), EC 2.7.1.170
   H2O + 1,6-anhydro-N-acetyl-beta-muramate + ATP <=> H(+) + N-acetyl-beta-muramate 6-phosphate + ADP  (intracellular)
   Genes: MetaCyc_GJOQ_959_MONOMER

668. MNXR5372_i, EC 2.7.1.17
   H(+) + D-xylulose 5-phosphate(2-) + ADP <=> ATP + D-xylulose  (intracellular)
   Genes: MetaCyc_GJOQ_579_MONOMER

669. MNXR32942_i, EC 5.3.1.5
   aldehydo-D-xylose <=> D-xylulose  (intracellular)
   Genes: MetaCyc_GJOQ_578_MONOMER

670. MNXR20312_i
   a protein with oxidized disulfide bonds <=> a protein with reduced sulfide groups  (intracellular)
   Genes: MetaCyc_GJOQ_2914_MONOMER or MetaCyc_GJOQ_942_MONOMER

671. MNXR11325_i, EC 2.7.8.26
   H(+) + GMP(3-) + adenosylcobalamin 5'-phosphate <=> adenosylcobinamide-GDP + alpha-ribazole 5'-phosphate(2-)  (intracellular)
   Genes: MetaCyc_GJOQ_899_MONOMER

672. RXN-14006
   S-methyl-5-thio-D-ribulose 1-phosphate(2-) <=> 1-methylthio-xylulose 5-phosphate: C6H11O7PS  (intracellular)

673. MNXR20567_i, EC 2.7.1.59
   H(+) + N-acetyl-D-glucosamine 6-phosphate + ADP <=> N-acetyl-beta-D-glucosamine + ATP  (intracellular)
   Genes: MetaCyc_GJOQ_2976_MONOMER

674. MNXR63890_i, EC 3.2.1.52
   N-acetyl-beta-D-glucosamine + 1,6-anhydro-N-acetyl-beta-muramate <=> N-acetyl-β-D-glucosamine(anhydrous)-N-acetylmuramate + H2O  (intracellular)
   Genes: MetaCyc_GJOQ_912_MONOMER

675. MNXR24228_i, EC 3.5.1.28
   GlcNAc-1,6-anhMurNAc-L-Ala-γ-D-Glu-DAP-D-Ala + H2O <=> N-acetyl-β-D-glucosamine(anhydrous)-N-acetylmuramate + L-alanyl-gamma-D-glutamyl-meso-diaminopimelate-D-alanine  (intracellular)
   Genes: MetaCyc_GJOQ_946_MONOMER or MetaCyc_GJOQ_1494_MONOMER

676. MNXR61477_i, EC 3.8.1.10, 3.8.1.2
   H2O + an (S)-2-haloacid <=> (R)-2-hydroxyacid + halide  (intracellular)
   Genes: MetaCyc_GJOQ_524_MONOMER

677. MNXR61651_i, EC 3.1.25.1
   a 5'-phospho terminated DNA <=> a DNA with cyclobutane pyrimidine dimer + H2O  (intracellular)
   Genes: MetaCyc_GJOQ_2870_MONOMER

678. MNXR37313_i
   beta-D-glucose 1-phosphate(2-) <=> alpha-D-glucose 1-phosphate(2-)  (intracellular)

679. D-Glucose-1-phosphate phosphohydrolase (MNXR33042_i), EC 3.1.3.10
   H2O + alpha-D-glucose 1-phosphate(2-) <=> D-glucopyranose + phosphate  (intracellular)

680. MNXR24190_i, EC 6.5.1.-
   a 3' half-tRNA molecule with a hydroxyl on its 5' end <=> a ligated tRNA  (intracellular)
   Genes: MetaCyc_GJOQ_82_MONOMER

681. aryl-sulfate sulfohydrolase (MNXR59230_i), EC 3.1.6.1
   H(+) + phenol + sulfate <=> aryl sulfate + H2O  (intracellular)
   Genes: MetaCyc_GJOQ_3407_MONOMER

682. MNXR61487_i, EC 2.1.1.63
   a DNA containing 6-O-methylguanine + peptidyl-cysteine <=> DNA (without 6-O-methylguanine) + a protein-S-methyl-L-cysteine  (intracellular)
   Genes: MetaCyc_GJOQ_2591_MONOMER or MetaCyc_GJOQ_187_MONOMER or MetaCyc_GJOQ_405_MONOMER

683. MNXR20038_i, EC 5.3.4.1
   a protein with correct disulfide bonds <=> a protein with incorrect disulfide bonds  (intracellular)
   Genes: MetaCyc_GJOQ_3177_MONOMER

684. MNXR19655_i, EC 3.1.22.4
   DNA combined with exogenous DNA to form a recombinational junction <=> resolution of recombinational junction formation of two intact strands  (intracellular)
   Genes: MetaCyc_GJOQ_1757_MONOMER or MetaCyc_GJOQ_1759_MONOMER

685. MNXR22956_i, EC 4.2.1.17
   a cis-2-enoyl-CoA + H2O <=> a (3R)-3-hydroxyacyl-CoA  (intracellular)
   Genes: MetaCyc_GJOQ_2689_MONOMER or MetaCyc_GJOQ_3302_MONOMER or MetaCyc_GJOQ_16_MONOMER or MetaCyc_GJOQ_446_MONOMER or MetaCyc_GJOQ_792_MONOMER or MetaCyc_GJOQ_2100_MONOMER or MetaCyc_GJOQ_2239_MONOMER

686. MNXR21330_i, EC 4.2.1.17
   H2O + 4-coumaroyl-CoA <=> 3-(4-hydroxyphenyl)-3-hydroxy-propionyl-CoA  (intracellular)
   Genes: MetaCyc_GJOQ_2689_MONOMER or MetaCyc_GJOQ_3302_MONOMER or MetaCyc_GJOQ_16_MONOMER or MetaCyc_GJOQ_446_MONOMER or MetaCyc_GJOQ_792_MONOMER or MetaCyc_GJOQ_2100_MONOMER or MetaCyc_GJOQ_2239_MONOMER

687. MNXR24324_i, EC 3.1.13.1
   AMP + RNase II substrate with no poly-A tail <=> RNase II poly-A substrate mRNA  (intracellular)
   Genes: MetaCyc_GJOQ_2885_MONOMER

688. MNXR62606_i, EC 3.1.1.29
   H2O + Asn-tRNA(Asn) <=> 2 H(+) + L-asparagine zwitterion + tRNA(Asn)  (intracellular)
   Genes: MetaCyc_GJOQ_1585_MONOMER

689. MNXR24139_i, EC 3.2.2.23
   an AP(apurinic or apyrimidinic) site created by glycosylic bond cleavage <=> a damaged DNA (purine or pyrimidine)  (intracellular)
   Genes: MetaCyc_GJOQ_2238_MONOMER

690. MNXR61953_i, EC 3.1.1.25
   H(+) + D-galactonate <=> D-glucono-1,4-lactone + H2O  (intracellular)

691. MNXR26369_i, EC 6.3.2.10
   H(+) + UDP-N-acetylmuramoyl-L-alanyl-gamma-D-glutamyl-L-lysyl-D-alanyl-D-alanine(3-) + ADP + phosphate <=> ATP + D-alanyl-D-alanine + UDP-N-acetylmuramoyl-L-alanyl-D-gamma-glutamyl-L-lysine(3-)  (intracellular)
   Genes: MetaCyc_GJOQ_1485_MONOMER

692. (S)-4-Hydroxymandelate racemase (MNXR15580_i), EC 5.1.2.2
   (S)-4-hydroxymandelate <=> (R)-4-hydroxymandelate  (intracellular)
   Genes: MetaCyc_GJOQ_246_MONOMER

693. MNXR56429_i, EC 3.1.3.3
   H(+) + serine zwitterion + phosphate <=> H(+) + O-phosphonatooxyserine(2-) + H2O  (intracellular)
   Genes: MetaCyc_GJOQ_1440_MONOMER

694. MNXR63859_i, EC 3.1.11.5
   double-stranded DNA <=> a 5'-phosphooligonucleotide  (intracellular)
   Genes: MetaCyc_GJOQ_1436_MONOMER

695. MNXR62102_i, EC 2.5.1.17
   ATP + cob(I)yrinate a,c-diamide <=> adenosylcob(III)yrinate a,c-diamide + triphosphate(4-)  (intracellular)
   Genes: MetaCyc_GJOQ_1352_MONOMER

696. MNXR22554_i, EC 3.5.3.1
   H(+) + urea + L-canaline <=> L-canavanine + H2O  (intracellular)
   Genes: MetaCyc_GJOQ_2580_MONOMER

697. MNXR62032_i, EC 5.1.99.1
   (S)-methylmalonyl-CoA <=> (R)-methylmalonyl-CoA  (intracellular)
   Genes: MetaCyc_GJOQ_852_MONOMER

698. MNXR19906_i, EC 3.4.21.88
   cleaved repressor LexA <=> repressor LexA  (intracellular)
   Genes: MetaCyc_GJOQ_1189_MONOMER

699. MNXR49336_i, EC 5.2.1.8
   peptidylproline (ω = 180) <=> peptidylproline (ω = 0)  (intracellular)
   Genes: MetaCyc_GJOQ_3161_MONOMER or MetaCyc_GJOQ_715_MONOMER or MetaCyc_GJOQ_1995_MONOMER or MetaCyc_GJOQ_1139_MONOMER or MetaCyc_GJOQ_1140_MONOMER or MetaCyc_GJOQ_1184_MONOMER

700. MNXR20334_i
   CoA + an apo aryl-carrier protein + APO-ENTB <=> ENTB-CPLX + a holo aryl-carrier protein + adenosine 3',5'-bisphosphate  (intracellular)
   Genes: MetaCyc_GJOQ_2253_MONOMER

701. MNXR61838_i, EC 5.99.1.3
   ATP + double-stranded DNA <=> a negatively supercoiled DNA + ADP + phosphate  (intracellular)
   Genes: MetaCyc_GJOQ_1718_MONOMER or MetaCyc_GJOQ_2072_MONOMER or MetaCyc_GJOQ_2899_MONOMER or MetaCyc_GJOQ_124_MONOMER or MetaCyc_GJOQ_1143_MONOMER

702. MNXR20040_i, EC 5.99.1.2
   a negatively supercoiled DNA <=> a relaxed DNA  (intracellular)
   Genes: MetaCyc_GJOQ_788_MONOMER or MetaCyc_GJOQ_2886_MONOMER

703. MNXR20028_i, EC 4.2.99.18
   a 3'-terminal unsaturated sugar + a 5'-phosphopolynucleotide <=> a DNA containing abasic site  (intracellular)
   Genes: MetaCyc_GJOQ_167_MONOMER

704. MNXR24138_i, EC 4.2.99.18
   a DNA containing a apyrimidinic site <=> a damaged DNA pyrimidine  (intracellular)
   Genes: MetaCyc_GJOQ_167_MONOMER

705. MNXR62226_i, EC 4.1.2.25
   glycolaldehyde + 2-amino-6-(hydroxymethyl)-7,8-dihydropteridin-4-ol <=> 7,8-dihydromonapterin  (intracellular)
   Genes: MetaCyc_GJOQ_1069_MONOMER

706. N-(6-aminohexanoyl)-6-aminohexanoate amidohydrolase (MNXR587_i), EC 3.5.1.46
   H2O + N-(6-aminohexanoyl)-6-aminohexanoic acid zwitterion <=> 2 6-aminohexanoic acid zwitterion  (intracellular)
   Genes: MetaCyc_GJOQ_2500_MONOMER

707. MNXR63871_i
   ADP + single-stranded DNA + phosphate <=> a supercoiled duplex DNA + ATP  (intracellular)
   Genes: MetaCyc_GJOQ_2910_MONOMER or MetaCyc_GJOQ_482_MONOMER or MetaCyc_GJOQ_1463_MONOMER or MetaCyc_GJOQ_2159_MONOMER

708. MNXR62415_i, EC 3.2.1.52
   H2O + an N-acetyl-D-galactosalaminyl-[glycoprotein] <=> Polysaccharide + N-acetyl-beta-D-galactosamine  (intracellular)
   Genes: MetaCyc_GJOQ_912_MONOMER

709. MNXR62645_i, EC 3.2.1.52
   H2O + beta-D-GlcpNAc-(1->4)-beta-D-GlcpNAc-(1->4)-beta-D-GlcpNAc <=> N-acetyl-D-glucosamine + N,N'-diacetylchitobiose  (intracellular)
   Genes: MetaCyc_GJOQ_912_MONOMER

710. MNXR61712_i, EC 3.2.1.52
   an N-acetyl-β-D-hexosaminide + H2O <=> an N-acetyl-β-D-hexosamine + A  (intracellular)
   Genes: MetaCyc_GJOQ_912_MONOMER

711. RXN-13908
   10-formyltetrahydrofolate-4a-carbinolamine: C20H21N7O8 <=> q-10-formyldihydrofolate: C20H19N7O7 + H2O  (intracellular)
   Genes: MetaCyc_GJOQ_79_MONOMER

712. BIOMASS_REACTION
   glycine + L-tyrosine zwitterion + L-aspartate(1-) + L-lysinium(1+) + L-threonine zwitterion + L-isoleucine zwitterion + L-leucine zwitterion + L-valine zwitterion + L-argininium(1+) + L-asparagine zwitterion + glutamate(1-) + L-glutamine zwitterion + L-proline + L-histidine zwitterion + L-alanine zwitterion + L-serine + L-cysteine zwitterion + L-methionine zwitterion + L-phenylalanine + L-tryptophan zwitterion + AMP + GMP(3-) + CMP + UMP(2-) + dAMP + dGMP(2-) + dCMP(2-) + dTMP + glycogen + ATP => ADP + phosphate + biomass  (biomass)

713. MNXR20341_i, EC 3.6.1.11
   H2O + long chain polyphosphate <=> long chain polyphosphate + phosphate  (intracellular)
   Genes: MetaCyc_GJOQ_784_MONOMER

714. MNXR20651_i, EC 2.7.4.1
   ATP + long chain polyphosphate <=> long chain polyphosphate + ADP  (intracellular)
   Genes: MetaCyc_GJOQ_783_MONOMER

715. MNXR19827_i, EC 3.4.11.-, 3.4.11.2, 3.4.21.-
   polypeptide <=> 2 polypeptide  (intracellular)
   Genes: MetaCyc_GJOQ_643_MONOMER or MetaCyc_GJOQ_1251_MONOMER or MetaCyc_GJOQ_1443_MONOMER or MetaCyc_GJOQ_649_MONOMER